L-lysine biosynthesis via DAP pathway in Xanthomonas hyacinthi

Class: Amino-acid biosynthesis. Proteins placed by automatic annotation (unreviewed entries).

Sub-pathway: (S)-tetrahydrodipicolinate from L-aspartate
Step 1 of 4: aspartate kinase (EC 2.7.2.4); homoserine dehydrogenase (EC 1.1.1.3). Genes: XhyaCFBP1156_07375 (A0A2S7EZP6)
  L-aspartate + ATP = 4-phospho-L-aspartate + ADP [RHEA:23776]
  L-homoserine + NAD(+) = L-aspartate 4-semialdehyde + NADH + H(+) [RHEA:15757]
  L-homoserine + NADP(+) = L-aspartate 4-semialdehyde + NADPH + H(+) [RHEA:15761]
Step 2 of 4: aspartate-semialdehyde dehydrogenase (EC 1.2.1.11). Genes: asd (XhyaCFBP1156_18275, A0A2S7EQZ7)
  L-aspartate 4-semialdehyde + phosphate + NADP(+) = 4-phospho-L-aspartate + NADPH + H(+) [RHEA:24284]
Step 3 of 4: 4-hydroxy-tetrahydrodipicolinate synthase (EC 4.3.3.7). Genes: dapA (XhyaCFBP1156_14600, A0A2S7ETR3)
  L-aspartate 4-semialdehyde + pyruvate = (2S,4S)-4-hydroxy-2,3,4,5-tetrahydrodipicolinate + H2O + H(+) [RHEA:34171]
Step 4 of 4: 4-hydroxy-tetrahydrodipicolinate reductase (EC 1.17.1.8). Genes: dapB (XhyaCFBP1156_19245, A0A2S7EQF0)
  (S)-2,3,4,5-tetrahydrodipicolinate + NAD(+) + H2O = (2S,4S)-4-hydroxy-2,3,4,5-tetrahydrodipicolinate + NADH + H(+) [RHEA:35323]
  (S)-2,3,4,5-tetrahydrodipicolinate + NADP(+) + H2O = (2S,4S)-4-hydroxy-2,3,4,5-tetrahydrodipicolinate + NADPH + H(+) [RHEA:35331]

Sub-pathway: LL-2,6-diaminopimelate from (S)-tetrahydrodipicolinate (succinylase route)
Step 1 of 3: 2,3,4,5-tetrahydropyridine-2,6-dicarboxylate N-succinyltransferase (EC 2.3.1.117). Genes: dapD (XhyaCFBP1156_13160, A0A2S7EV12)
  (S)-2,3,4,5-tetrahydrodipicolinate + succinyl-CoA + H2O = (S)-2-succinylamino-6-oxoheptanedioate + CoA [RHEA:17325]
Step 3 of 3: succinyl-diaminopimelate desuccinylase (EC 3.5.1.18). Genes: dapE (XhyaCFBP1156_13170, A0A2S7EV61)
  N-succinyl-(2S,6S)-2,6-diaminopimelate + H2O = (2S,6S)-2,6-diaminopimelate + succinate [RHEA:22608]

Sub-pathway: DL-2,6-diaminopimelate from LL-2,6-diaminopimelate
Step 1 of 1: diaminopimelate epimerase (EC 5.1.1.7). Genes: dapF (XhyaCFBP1156_11045, A0A2S7EWW6)
  (2S,6S)-2,6-diaminopimelate = meso-2,6-diaminopimelate [RHEA:15393]

Not placed at a step:
Other members. Genes: lysA (XhyaCFBP1156_18365, A0A2S7ER33)
